Entner-Doudoroff pathway in Catalinimonas niigatensis NBRC 109829

Genome GCF_030506285.1 (Bacteroidota); 1 of 1 orthologous groups present.

- Eda, 2-keto-3-deoxy-6-phosphogluconate aldolase (COG0800; EC 4.1.2.14): PZB72_RS02330 (WP_302253739.1, 223 aa), PZB72_RS04745 (WP_302254310.1, 214 aa)
